Protein glycosylation in Nocardioides mangrovicus

Class: Protein modification. Proteins placed by automatic annotation (unreviewed entries).

Other members. Genes: D9V37_13985 (A0A3L8P260)
